UMP biosynthesis via salvage pathway in Desulfitobacterium dehalogenans ATCC 51507

Class: Pyrimidine metabolism. Proteins placed by automatic annotation (unreviewed entries).

Sub-pathway: UMP from uracil
Step 1 of 1: uracil phosphoribosyltransferase (EC 2.4.2.9). Genes: upp (Desde_4138, I4AEL4)
  UMP + diphosphate = 5-phospho-alpha-D-ribose 1-diphosphate + uracil [RHEA:13017]
